RNA processing > pre-mRNA splicing > spliceosome-associated non-snRNP factor activities > SMU splicing factor complex > component SMU2
Trifolium pratense, MapMan bin assignment (PLAZA 5.0)

Identifier: 16.2.6.10.2
Parent bin: RNA processing > pre-mRNA splicing > spliceosome-associated non-snRNP factor activities > SMU splicing factor complex

Genes assigned to this bin (2):
- TPR.G21223
- TPR.G27074
